superpathway of ammonia assimilation (plants)

Organism: Oryza barthii
Source: ObarthiiCyc enzyme list, placed on PMN pathways by enzyme name (computationally predicted pathway/genome database)

Steps:
[ammonia assimilation cycle II]
1. ammonium + L-glutamate + ATP => H+ + L-glutamine + ADP + phosphate (EC 6.3.1.2; GLUTAMINESYN-RXN)
   enzyme: glutamine synthetase, encoded by OBART02G31620, OBART03G08910, OBART04G28170, OBART03G31760, OBART10G12160
2. 2-oxoglutarate + L-glutamine + 2 reduced ferredoxin [iron-sulfur] cluster + 2 H+ => 2 L-glutamate + 2 oxidized ferredoxin [iron-sulfur] cluster (EC 1.4.7.1; GLUTAMATE-SYNTHASE-FERREDOXIN-RXN)
   enzyme: glutamate dehydrogenase (ferredoxin), encoded by OBART07G25090
[L-glutamate biosynthesis IV]
3. L-glutamine + 2-oxoglutarate + NADH + H+ => 2 L-glutamate + NAD+ (EC 1.4.1.14; GLUTAMATE-SYNTHASE-NADH-RXN)
   enzyme: glutamate synthase, encoded by OBART01G26690, OBART05G25210

Genes (8): OBART02G31620, OBART03G08910, OBART04G28170, OBART03G31760, OBART10G12160, OBART07G25090, OBART01G26690, OBART05G25210

Identifier: PWY-3282
Synonyms: GS/GOGAT pathway
Pathway class: Ammonia Assimilation
Sub-pathways: ammonia assimilation cycle II; ammonia assimilation cycle I
Evidence in the reference record: curator inference

Summary (from the reference record of this pathway):
The primary nitrogen assimilation routes in photosynthetic eukaryotes and prokaryotes are nitrogen fixation, nitrate assimilation, and ammonia assimilation. Ammonia is liberated by photorespiration, protein and amino acid metabolism, and the breakdown of nitrogen transport compounds. The rate of ammonia generation during photorespiration is about 10 times the rate of nitrate assimilation. The ammonia released from photorespiration is immediately re-assimilated via the ammonia assimilation cycle. The net result of this cycle is the conversion of one molecule of ammonia to one molecule of glutamate at the expense of one ATP molecule. The pathway includes two steps catalyzed by glutamine synthetase (GS) and glutamate synthase (also known as glutamine oxoglutarate aminotansferase or GOGAT), and thus is often referred to as the GS/GOGAT pathway. Two types of GOGAT are known in photosynthetic organisms - NADH-dependent, and ferredoxin-dependent. NADH-GOGAT is found in the nucleus of vascular plants, fungi, and diatoms. The ferredoxin-dependent enzyme is only found in Cyanobacteria and photosynthetic eukaryotes. Plants possess both enzymes. An NADPH-dependent version of GOGAT is found in non-photosynthetic bacteria and archaea (see ammonia assimilation cycle III).
